Organism: Chlamydomonas reinhardtii
Source: MapMan bin assignment (PLAZA 5.0)

Genes assigned to this bin (1):
- CHLRE_01g027150v5 (uncharacterized protein)

MapMan bin: RNA processing > organelle machinery > pre-mRNA splicing > plastidial RNA splicing > group-II intron splicing > RNA helicase (ISE2)
Identifier: 16.11.4.1.1.3
Parent bin: RNA processing > organelle machinery > pre-mRNA splicing > plastidial RNA splicing > group-II intron splicing
